Urea degradation in Paenilisteria weihenstephanensis

Class: Nitrogen metabolism. Proteins placed by automatic annotation (unreviewed entries).

Sub-pathway: CO(2) and NH(3) from urea (urease route)
Step 1 of 1: urease (EC 3.5.1.5). Genes: ureC (UE46_09780, A0A1S7FV41), ureA (UE46_09790, A0A1S7FV55), ureB (UE46_09785, A0A1S7FVD6)
  urea + 2 H2O + H(+) = hydrogencarbonate + 2 NH4(+) [RHEA:20557]
